Predicted complex MLH3-TEP1
Organism: Saccharomyces cerevisiae S288C
Complex Portal accession: CPX-27698

Components:
- TEP1 (Probable phosphatidylinositol 3,4,5-trisphosphate 3-phosphatase TEP1, UniProt P53916)
- MLH3 (DNA mismatch repair protein MLH3, UniProt Q12083)

Evidence: machine learning method evidence used in automatic assertion (ECO:0008004)